Organism: Bacteroides oleiciplenus YIT 12058. Proteins placed by automatic annotation (unreviewed entries).

Sub-pathway: 2-dehydro-3-deoxy-D-gluconate from pectin
Step 1 of 5: pectinesterase (EC 3.1.1.11). Genes: HMPREF9447_04192 (K9EC95), HMPREF9447_04190 (K9EHE5)
  [(1->4)-alpha-D-galacturonosyl methyl ester](n) + n H2O = [(1->4)-alpha-D-galacturonosyl](n) + n methanol + n H(+) [RHEA:22380]
Step 4 of 5: 5-dehydro-4-deoxy-D-glucuronate isomerase (EC 5.3.1.17). Genes: kduI (HMPREF9447_02544, K9E5L4)
  5-dehydro-4-deoxy-D-glucuronate = 3-deoxy-D-glycero-2,5-hexodiulosonate [RHEA:23896]

Pathway: pectin degradation (glycan metabolism) in Bacteroides oleiciplenus YIT 12058.
